Organism: Thermogemmata fonticola. Proteins placed by automatic annotation (unreviewed entries).

Sub-pathway: glycine from L-threonine
Step 2 of 2: glycine C-acetyltransferase (EC 2.3.1.29). Genes: kbl (H0921_08610, A0A7V8VDU2)
  glycine + acetyl-CoA = (2S)-2-amino-3-oxobutanoate + CoA [RHEA:20736]

Pathway: L-threonine degradation via oxydo-reductase pathway (amino-acid degradation) in Thermogemmata fonticola.
